Alanine, aspartate and glutamate metabolism - Tatumella sp. TA1
KEGG pathway tatu00250
Organism: Tatumella sp. TA1 (Prokaryotes > Bacteria > Enterobacteria > Tatumella)
The steps and any description are KEGG's general ones. This genome's genes are matched to them by orthology.
Only part of this genome's gene assignments is listed here.
Class: Metabolism > Amino acid metabolism

## Reactions
4-Aminobutanoate <=> Succinate semialdehyde. 4-Aminobutanoate + 2-Oxoglutarate <=> Succinate semialdehyde + L-Glutamate (R01648, EC 2.6.1.19). Catalysed by 4-aminobutyrate aminotransferase: gabT (EFZ10_02580).
L-Glutamine => Ammonia + L-Glutamate. L-Glutamine + H2O <=> L-Glutamate + Ammonia (R00256, EC 6.3.5.5). Catalysed by carbamoyl-phosphate synthase large subunit: EFZ10_02795.
L-Glutamine => Carbamoyl phosphate. 2 ATP + L-Glutamine + HCO3- + H2O <=> 2 ADP + Orthophosphate + L-Glutamate + Carbamoyl phosphate (R00575, EC 6.3.5.5). Catalysed by carbamoyl-phosphate synthase large subunit: EFZ10_02795.
2-Oxoglutaramate => 2-Oxoglutarate. 2-Oxoglutaramate + H2O <=> 2-Oxoglutarate + Ammonia (R00269, EC 3.5.1.3). Catalysed by omega-amidase: EFZ10_11320.
L-Glutamine => D-Glucosamine 6-phosphate. L-Glutamine + D-Fructose 6-phosphate <=> L-Glutamate + D-Glucosamine 6-phosphate (R00768, EC 2.6.1.16). Catalysed by glutamine---fructose-6-phosphate transaminase (isomerizing): glmS (EFZ10_15840).
L-Glutamine => 5-Phosphoribosylamine. 5-Phosphoribosylamine + Diphosphate + L-Glutamate <=> L-Glutamine + 5-Phospho-alpha-D-ribose 1-diphosphate + H2O (R01072, EC 2.4.2.14). Catalysed by amidophosphoribosyltransferase: EFZ10_09560.
2-Oxosuccinamate => Oxaloacetate. 2-Oxosuccinamate + H2O <=> Oxaloacetate + Ammonia (R00348, EC 3.5.1.3). Catalysed by omega-amidase: EFZ10_11320.
L-Aspartate <=> Oxaloacetate. L-Aspartate + 2-Oxoglutarate <=> Oxaloacetate + L-Glutamate (R00355, EC 2.6.1.1). Catalysed by aspartate aminotransferase: EFZ10_05180.
L-Asparagine => L-Aspartate. L-Asparagine + H2O <=> L-Aspartate + Ammonia (R00485, EC 3.5.1.1). Catalysed by L-asparaginase: EFZ10_06875.
L-Aspartate => Fumarate. L-Aspartate <=> Fumarate + Ammonia (R00490, EC 4.3.1.1). Catalysed by aspartate ammonia-lyase: aspA (EFZ10_02175).
N6-(1,2-Dicarboxyethyl)-AMP => Fumarate. N6-(1,2-Dicarboxyethyl)-AMP <=> Fumarate + AMP (R01083, EC 4.3.2.2). Catalysed by adenylosuccinate lyase: EFZ10_05990.
L-Aspartate => N-Carbamoyl-L-aspartate. Carbamoyl phosphate + L-Aspartate <=> Orthophosphate + N-Carbamoyl-L-aspartate (R01397, EC 2.1.3.2). Catalysed by aspartate carbamoyltransferase catalytic subunit: pyrB (EFZ10_01650).
